Protein neddylation in Sula dactylatra

Class: Protein modification. Proteins placed by automatic annotation (unreviewed entries).

Other members. Genes: Uba3 (SULDAC_R08847, A0A851APC7)
